MapMan bin: Nutrient uptake > phosphorus assimilation > phosphate homeostasis
Species: Quercus lobata
Database: MapMan bin assignment (PLAZA 5.0)
Identifier: 25.3.3
Parent bin: Nutrient uptake > phosphorus assimilation
Child terms with annotated genes: Nutrient uptake > phosphorus assimilation > phosphate homeostasis > E2 ubiquitin-conjugating protein (PHO2) (2); Nutrient uptake > phosphorus assimilation > phosphate homeostasis > E3 ubiquitin ligase (NLA) (5)

Nutrient uptake > phosphorus assimilation > phosphate homeostasis > E2 ubiquitin-conjugating protein (PHO2) (2):
UBC23 PHO2

Nutrient uptake > phosphorus assimilation > phosphate homeostasis > E3 ubiquitin ligase (NLA) (5):
LOC115987267, LOC115954080, LOC115952308, LOC115992345, NLA
